# Predicted complex SIGLEC10-SIGLEC16
Organism: Homo sapiens
Complex Portal accession: CPX-15236

Components:
- SIGLEC16 (Sialic acid-binding Ig-like lectin 16, UniProt A6NMB1)
- SIGLEC10 (Sialic acid-binding Ig-like lectin 10, UniProt Q96LC7)

hu.MAP: huMAP3_01367.1
Evidence: machine learning method evidence used in automatic assertion (ECO:0008004)